# D-Amino acid metabolism - Candidatus Nesciobacter abundans
KEGG pathway nabu00470
Organism: Candidatus Nesciobacter abundans (Prokaryotes > Bacteria > Alphaproteobacteria > Nesciobacter)
Projected from a reference pathway through KEGG orthologs, so not all of it need apply to this organism.
Only part of this genome's gene assignments is listed here.
Class: Metabolism > Metabolism of other amino acids

## Reactions
L-Alanine <=> D-Alanine (R00401, EC 5.1.1.1). Catalysed by alanine racemase: alr (FZC36_00935).
